Organism: Brassica rapa
Source: PlantRegMap

Genes with the motif in their promoter (1259):
LOC103827574 LOC103827593 LOC103827597 LOC103827664 LOC103827731 LOC103827792 LOC103827831 LOC103827871 LOC103827891 LOC103828010 LOC103828038 LOC103828075 LOC103828175 LOC103828219 LOC103828224 LOC103828269 LOC103828302 LOC103828322 LOC103828388 LOC103828540 LOC103828604 LOC103828614 LOC103828768 LOC103828834 LOC103828904
LOC103828913 LOC103828972 LOC103828982 LOC103829008 LOC103829043 LOC103829057 LOC103829061 LOC103829110 LOC103829140 LOC103829191 LOC103829204 LOC103829268 LOC103829292 LOC103829293 LOC103829327 LOC103829334 LOC103829344 LOC103829347 LOC103829379 LOC103829387 LOC103829402 LOC103829430 LOC103829448 LOC103829486 LOC103829491
LOC103829492 LOC103829623 LOC103829624 LOC103829705 LOC103829839 LOC103829885 LOC103829906 LOC103829914 LOC103830058 LOC103830093 LOC103830151 LOC103830154 LOC103830158 LOC103830217 LOC103830236 LOC103830240 LOC103830241 LOC103830364 LOC103830395 LOC103830398 LOC103830465 LOC103830492 LOC103830640 LOC103830643 LOC103830682
LOC103830683 LOC103830785 LOC103830794 LOC103830813 LOC103830906 LOC103830928 LOC103830948 LOC103830952 LOC103830999 LOC103831009 LOC103831100 LOC103831129 LOC103831149 LOC103831285 LOC103831329 LOC103831341 LOC103831342 LOC103831345 LOC103831376 LOC103831390 LOC103831410 LOC103831428 LOC103831443 LOC103831467 LOC103831482
LOC103831556 LOC103831569 LOC103831575 LOC103831660 LOC103831766 LOC103831778 LOC103831784 LOC103831819 LOC103831847 LOC103831864 LOC103831908 LOC103831914 LOC103831941 LOC103831970 LOC103832068 LOC103832074 LOC103832103 LOC103832261 LOC103832270 LOC103832282 LOC103832283 LOC103832352 LOC103832362 LOC103832370 LOC103832485
LOC103832519 LOC103832556 LOC103832557 LOC103832616 LOC103832679 LOC103832687 LOC103832720 LOC103832822 LOC103832918 LOC103833030 LOC103833095 LOC103833108 LOC103833143 LOC103833202 LOC103833231 LOC103833267 LOC103833279 LOC103833289 LOC103833402 LOC103833426 LOC103833507 LOC103833534 LOC103833658 LOC103833696 LOC103833697
LOC103833718 LOC103833794 LOC103833824 LOC103833946 LOC103833953 LOC103833959 LOC103834048 LOC103834060 LOC103834097 LOC103834116 LOC103834117 LOC103834278 LOC103834300 LOC103834302 LOC103834318 LOC103834356 LOC103834360 LOC103834378 LOC103834403 LOC103834413 LOC103834424 LOC103834428 LOC103834439 LOC103834474 LOC103834490
LOC103834497 LOC103834500 LOC103834566 LOC103834590 LOC103834617 LOC103834636 LOC103834638 LOC103834729 LOC103834766 LOC103834844 LOC103834845 LOC103834856 LOC103834930 LOC103835039 LOC103835057 LOC103835093 LOC103835099 LOC103835121 LOC103835244 LOC103835250 LOC103835263 LOC103835318 LOC103835319 LOC103835334 LOC103835347
LOC103835368 LOC103835394 LOC103835395 LOC103835399 LOC103835587 LOC103835592 LOC103835661 LOC103835664 LOC103835716 LOC103835758 LOC103835804 LOC103835873 LOC103835920 LOC103835949 LOC103835992 LOC103836040 LOC103836095 LOC103836120 LOC103836128 LOC103836129 LOC103836163 LOC103836187 LOC103836228 LOC103836251 LOC103836252
LOC103836310 LOC103836314 LOC103836447 LOC103836454 LOC103836470 LOC103836471 LOC103836497 LOC103836578 LOC103836618 LOC103836670 LOC103836702 LOC103836773 LOC103836809 LOC103836828 LOC103836830 LOC103836843 LOC103836866 LOC103836918 LOC103837020 LOC103837104 LOC103837151 LOC103837157 LOC103837186 LOC103837198 LOC103837320
LOC103837321 LOC103837324 LOC103837355 LOC103837466 LOC103837485 LOC103837549 LOC103837560 LOC103837606 LOC103837722 LOC103837753 LOC103837759 LOC103837767 LOC103837777 LOC103837779 LOC103837780 LOC103837806 LOC103837815 LOC103837838 LOC103837882 LOC103837885 LOC103837917 LOC103837968 LOC103837976 LOC103838013 LOC103838019
LOC103838057 LOC103838128 LOC103838155 LOC103838170 LOC103838213 LOC103838222 LOC103838235 LOC103838297 LOC103838299 LOC103838335 LOC103838355 LOC103838469 LOC103838590 LOC103838591 LOC103838632 LOC103838750 LOC103838775 LOC103838788 LOC103838876 LOC103838892 LOC103838911 LOC103838927 LOC103838949 LOC103838976 LOC103838991
LOC103838998 LOC103839024 LOC103839159 LOC103839208 LOC103839380 LOC103839383 LOC103839389 LOC103839415 LOC103839428 LOC103839447 LOC103839453 LOC103839534 LOC103839543 LOC103839571 LOC103839643 LOC103839676 LOC103839739 LOC103839749 LOC103839755 LOC103839834 LOC103839915 LOC103839967 LOC103840005 LOC103840068 LOC103840094
LOC103840104 LOC103840140 LOC103840158 LOC103840303 LOC103840304 LOC103840333 LOC103840334 LOC103840450 LOC103840453 LOC103840473 LOC103840514 LOC103840606 LOC103840627 LOC103840684 LOC103840696 LOC103840713 LOC103840727 LOC103840750 LOC103840755 LOC103840775 LOC103840784 LOC103840813 LOC103840885 LOC103841021 LOC103841206
LOC103841211 LOC103841225 LOC103841408 LOC103841424 LOC103841431 LOC103841448 LOC103841454 LOC103841456 LOC103841479 LOC103841520 LOC103841524 LOC103841544 LOC103841594 LOC103841597 LOC103841608 LOC103841659 LOC103841687 LOC103841695 LOC103841716 LOC103841721 LOC103841722 LOC103841725 LOC103841735 LOC103841792 LOC103841818
LOC103841830 LOC103841854 LOC103841891 LOC103841893 LOC103841906 LOC103841913 LOC103841956 LOC103841973 LOC103841987 LOC103842017 LOC103842108 LOC103842171 LOC103842174 LOC103842181 LOC103842259 LOC103842269 LOC103842351 LOC103842352 LOC103842355 LOC103842359 LOC103842414 LOC103842435 LOC103842436 LOC103842496 LOC103842534
LOC103842586 LOC103842626 LOC103842627 LOC103842724 LOC103842770 LOC103842881 LOC103842890 LOC103842892 LOC103842961 LOC103842971 LOC103843098 LOC103843167 LOC103843190 LOC103843200 LOC103843224 LOC103843262 LOC103843274 LOC103843275 LOC103843316 LOC103843452 LOC103843454 LOC103843485 LOC103843492 LOC103843495 LOC103843496
LOC103843499 LOC103843538 LOC103843559 LOC103843594 LOC103843614 LOC103843615 LOC103843643 LOC103843727 LOC103843760 LOC103843768 LOC103843840 LOC103843844 LOC103843948 LOC103843988 LOC103844048 LOC103844085 LOC103844156 LOC103844190 LOC103844306 LOC103844308 LOC103844437 LOC103844542 LOC103844545 LOC103844573 LOC103844607
LOC103844649 LOC103844804 LOC103844850 LOC103844866 LOC103844874 LOC103844932 LOC103844941 LOC103844943 LOC103844946 LOC103844948 LOC103844966 LOC103844967 LOC103845077 LOC103845178 LOC103845198 LOC103845214 LOC103845329 LOC103845381 LOC103845415 LOC103845416 LOC103845432 LOC103845451 LOC103845468 LOC103845529 LOC103845720
LOC103845749 LOC103845788 LOC103845816 LOC103845875 LOC103845885 LOC103845896 LOC103845945 LOC103845951 LOC103846032 LOC103846061 LOC103846105 LOC103846109 LOC103846350 LOC103846364 LOC103846379 LOC103846420 LOC103846423 LOC103846428 LOC103846441 LOC103846583 LOC103846614 LOC103846739 LOC103846740 LOC103846786 LOC103846911
LOC103847031 LOC103847046 LOC103847159 LOC103847174 LOC103847186 LOC103847208 LOC103847256 LOC103847263 LOC103847366 LOC103847369 LOC103847507 LOC103847517 LOC103847537 LOC103847541 LOC103847562 LOC103847655 LOC103847731 LOC103847758 LOC103847780 LOC103847908 LOC103848041 LOC103848105 LOC103848166 LOC103848187 LOC103848194
LOC103848233 LOC103848244 LOC103848261 LOC103848285 LOC103848292 LOC103848377 LOC103848433 LOC103848444 LOC103848450 LOC103848473 LOC103848484 LOC103848506 LOC103848522 LOC103848566 LOC103848634 LOC103848635 LOC103848669 LOC103848682 LOC103848737 LOC103848899 LOC103848924 LOC103848932 LOC103848951 LOC103849125 LOC103849137
LOC103849141 LOC103849234 LOC103849272 LOC103849283 LOC103849311 LOC103849402 LOC103849450 LOC103849512 LOC103849524 LOC103849600 LOC103849612 LOC103849726 LOC103849734 LOC103849739 LOC103849799 LOC103849832 LOC103849840 LOC103849916 LOC103849921 LOC103850070 LOC103850169 LOC103850171 LOC103850204 LOC103850220 LOC103850272
LOC103850273 LOC103850275 LOC103850289 LOC103850344 LOC103850402 LOC103850477 LOC103850504 LOC103850506 LOC103850507 LOC103850528 LOC103850532 LOC103850562 LOC103850587 LOC103850642 LOC103850643 LOC103850676 LOC103850680 LOC103850712 LOC103850721 LOC103850733 LOC103850760 LOC103850761 LOC103850845 LOC103850856 LOC103850916
LOC103850918 LOC103850962 LOC103850969 LOC103850979 LOC103851027 LOC103851036 LOC103851137 LOC103851138 LOC103851147 LOC103851151 LOC103851152 LOC103851161 LOC103851162 LOC103851167 LOC103851190 LOC103851193 LOC103851224 LOC103851227 LOC103851234 LOC103851236 LOC103851332 LOC103851453 LOC103851473 LOC103851571 LOC103851666
LOC103851667 LOC103851729 LOC103851748 LOC103851793 LOC103851863 LOC103851898 LOC103851914 LOC103851931 LOC103851944 LOC103852039 LOC103852041 LOC103852096 LOC103852114 LOC103852174 LOC103852192 LOC103852219 LOC103852220 LOC103852280 LOC103852353 LOC103852466 LOC103852471 LOC103852477 LOC103852534 LOC103852615 LOC103852701
LOC103852717 LOC103852768 LOC103852780 LOC103852816 LOC103852896 LOC103852912 LOC103852935 LOC103852968 LOC103852977 LOC103852989 LOC103853062 LOC103853074 LOC103853094 LOC103853149 LOC103853204 LOC103853206 LOC103853218 LOC103853229 LOC103853376 LOC103853384 LOC103853407 LOC103853412 LOC103853478 LOC103853491 LOC103853509
LOC103853714 LOC103853787 LOC103853801 LOC103853802 LOC103853965 LOC103853982 LOC103854079 LOC103854082 LOC103854101 LOC103854168 LOC103854192 LOC103854194 LOC103854264 LOC103854295 LOC103854322 LOC103854328 LOC103854333 LOC103854379 LOC103854382 LOC103854415 LOC103854483 LOC103854573 LOC103854578 LOC103854645 LOC103854666
LOC103854708 LOC103854729 LOC103854754 LOC103854806 LOC103854833 LOC103854834 LOC103854836 LOC103854963 LOC103854974 LOC103855014 LOC103855058 LOC103855100 LOC103855122 LOC103855151 LOC103855154 LOC103855174 LOC103855217 LOC103855264 LOC103855416 LOC103855418 LOC103855419 LOC103855532 LOC103855610 LOC103855635 LOC103855695
LOC103855711 LOC103855716 LOC103855721 LOC103855723 LOC103855789 LOC103855817 LOC103855818 LOC103855858 LOC103855897 LOC103855914 LOC103855943 LOC103855945 LOC103855946 LOC103856001 LOC103856015 LOC103856043 LOC103856184 LOC103856204 LOC103856224 LOC103856226 LOC103856242 LOC103856287 LOC103856333 LOC103856417 LOC103856479
LOC103856533 LOC103856697 LOC103856732 LOC103856811 LOC103856814 LOC103856830 LOC103856870 LOC103856875 LOC103856887 LOC103856904 LOC103856912 LOC103856914 LOC103856928 LOC103856948 LOC103856951 LOC103856961 LOC103856987 LOC103856997 LOC103856998 LOC103857003 LOC103857088 LOC103857138 LOC103857153 LOC103857165 LOC103857214
LOC103857237 LOC103857288 LOC103857317 LOC103857423 LOC103857434 LOC103857455 LOC103857478 LOC103857479 LOC103857565 LOC103857566 LOC103857569 LOC103857614 LOC103857715 LOC103857725 LOC103857749 LOC103857779 LOC103857914 LOC103857921 LOC103857948 LOC103857958 LOC103857971 LOC103857976 LOC103858018 LOC103858019 LOC103858026
LOC103858027 LOC103858078 LOC103858233 LOC103858257 LOC103858370 LOC103858409 LOC103858434 LOC103858440 LOC103858627 LOC103858706 LOC103858708 LOC103858731 LOC103858747 LOC103858898 LOC103858933 LOC103858937 LOC103858974 LOC103858991 LOC103859012 LOC103859027 LOC103859093 LOC103859150 LOC103859223 LOC103859290 LOC103859298
LOC103859307 LOC103859308 LOC103859343 LOC103859357 LOC103859358 LOC103859390 LOC103859445 LOC103859450 LOC103859491 LOC103859515 LOC103859533 LOC103859553 LOC103859561 LOC103859633 LOC103859701 LOC103859735 LOC103859818 LOC103859866 LOC103859900 LOC103860137 LOC103860141 LOC103860149 LOC103860157 LOC103860159 LOC103860184
LOC103860186 LOC103860465 LOC103860498 LOC103860629 LOC103860726 LOC103860732 LOC103860749 LOC103860770 LOC103860809 LOC103860832 LOC103860892 LOC103860945 LOC103861091 LOC103861127 LOC103861153 LOC103861158 LOC103861187 LOC103861200 LOC103861375 LOC103861377 LOC103861425 LOC103861446 LOC103861527 LOC103861572 LOC103861603
LOC103861632 LOC103861633 LOC103861742 LOC103861781 LOC103861790 LOC103861793 LOC103861797 LOC103861834 LOC103861874 LOC103861887 LOC103861893 LOC103861898 LOC103861944 LOC103861949 LOC103861957 LOC103861968 LOC103862030 LOC103862039 LOC103862044 LOC103862108 LOC103862109 LOC103862111 LOC103862149 LOC103862183 LOC103862331
LOC103862351 LOC103862435 LOC103862455 LOC103862468 LOC103862470 LOC103862497 LOC103862536 LOC103862592 LOC103862676 LOC103862690 LOC103862691 LOC103862707 LOC103862729 LOC103862872 LOC103862873 LOC103862876 LOC103862889 LOC103862893 LOC103862938 LOC103862953 LOC103862972 LOC103862975 LOC103862978 LOC103862983 LOC103862994
LOC103862998 LOC103863028 LOC103863067 LOC103863088 LOC103863089 LOC103863107 LOC103863108 LOC103863116 LOC103863323 LOC103863324 LOC103863331 LOC103863340 LOC103863364 LOC103863447 LOC103863517 LOC103863555 LOC103863577 LOC103863662 LOC103863684 LOC103863718 LOC103863757 LOC103863809 LOC103863890 LOC103863891 LOC103863894
LOC103863936 LOC103863978 LOC103863985 LOC103864000 LOC103864017 LOC103864160 LOC103864162 LOC103864280 LOC103864334 LOC103864360 LOC103864370 LOC103864438 LOC103864447 LOC103864520 LOC103864600 LOC103864646 LOC103864710 LOC103864780 LOC103864875 LOC103864914 LOC103864959 LOC103865007 LOC103865077 LOC103865122 LOC103865123
LOC103865161 LOC103865163 LOC103865173 LOC103865209 LOC103865243 LOC103865253 LOC103865254 LOC103865268 LOC103865310 LOC103865324 LOC103865395 LOC103865396 LOC103865418 LOC103865422 LOC103865427 LOC103865460 LOC103865468 LOC103865474 LOC103865478 LOC103865509 LOC103865557 LOC103865581 LOC103865637 LOC103865732 LOC103865768
LOC103865774 LOC103865790 LOC103865800 LOC103865803 LOC103865852 LOC103865856 LOC103865888 LOC103865964 LOC103865989 LOC103865998 LOC103866000 LOC103866008 LOC103866054 LOC103866093 LOC103866094 LOC103866105 LOC103866201 LOC103866236 LOC103866254 LOC103866311 LOC103866353 LOC103866354 LOC103866368 LOC103866372 LOC103866410
LOC103866427 LOC103866481 LOC103866495 LOC103866540 LOC103866549 LOC103866554 LOC103866595 LOC103866680 LOC103866706 LOC103866744 LOC103866848 LOC103866938 LOC103866967 LOC103866975 LOC103867048 LOC103867069 LOC103867110 LOC103867134 LOC103867140 LOC103867142 LOC103867144 LOC103867259 LOC103867322 LOC103867449 LOC103867452
LOC103867454 LOC103867509 LOC103867598 LOC103867620 LOC103867625 LOC103867633 LOC103867692 LOC103867769 LOC103867804 LOC103867815 LOC103867840 LOC103867846 LOC103867941 LOC103867960 LOC103867962 LOC103868048 LOC103868084 LOC103868096 LOC103868119 LOC103868136 LOC103868218 LOC103868357 LOC103868397 LOC103868477 LOC103868491
LOC103868615 LOC103868716 LOC103868717 LOC103868729 LOC103868731 LOC103868880 LOC103869099 LOC103869135 LOC103869161 LOC103869180 LOC103869244 LOC103869265 LOC103869284 LOC103869316 LOC103869334 LOC103869345 LOC103869356 LOC103869404 LOC103869449 LOC103869510 LOC103869538 LOC103869599 LOC103869615 LOC103869739 LOC103869740
LOC103869760 LOC103869786 LOC103869800 LOC103869812 LOC103869813 LOC103869819 LOC103869847 LOC103869866 LOC103869908 LOC103869925 LOC103870001 LOC103870007 LOC103870033 LOC103870047 LOC103870071 LOC103870155 LOC103870247 LOC103870266 LOC103870308 LOC103870309 LOC103870358 LOC103870388 LOC103870389 LOC103870408 LOC103870409
LOC103870476 LOC103870512 LOC103870651 LOC103870653 LOC103870754 LOC103870755 LOC103870795 LOC103870817 LOC103870928 LOC103871021 LOC103871039 LOC103871156 LOC103871196 LOC103871205 LOC103871309 LOC103871326 LOC103871576 LOC103871605 LOC103871662 LOC103871667 LOC103871670 LOC103871720 LOC103871723 LOC103871823 LOC103871845
LOC103871971 LOC103872077 LOC103872124 LOC103872134 LOC103872160 LOC103872167 LOC103872181 LOC103872200 LOC103872240 LOC103872317 LOC103872318 LOC103872323 LOC103872378 LOC103872400 LOC103872403 LOC103872447 LOC103872460 LOC103872503 LOC103872504 LOC103872536 LOC103872540 LOC103872668 LOC103872669 LOC103872797 LOC103872798
LOC103872833 LOC103872884 LOC103872971 LOC103873019 LOC103873108 LOC103873182 LOC103873265 LOC103873301 LOC103873340 LOC103873345 LOC103873350 LOC103873352 LOC103873364 LOC103873376 LOC103873410 LOC103873416 LOC103873535 LOC103873559 LOC103873602 LOC103873603 LOC103873697 LOC103873711 LOC103873719 LOC103873824 LOC103873982
LOC103873991 LOC103873996 LOC103874005 LOC103874043 LOC103874081 LOC103874113 LOC103874142 LOC103874175 LOC103874226 LOC103874396 LOC103874405 LOC103874432 LOC103874433 LOC103874443 LOC103874578 LOC103874590 LOC103874627 LOC103874642 LOC103874692 LOC103874703 LOC103874737 LOC103874751 LOC103874775 LOC103874781 LOC103874844
LOC103874899 LOC103874929 LOC103874980 LOC103874993 LOC103875031 LOC103875071 LOC103875076 LOC103875147 LOC103875245 LOC103875267 LOC103875287 LOC103875321 LOC103875439 LOC103875445 TRNAA-CGC TRNAC-GCA TRNAD-GUC TRNAE-CUC TRNAF-GAA TRNAG-GCC TRNAG-UCC TRNAI-AAU TRNAK-CUU TRNAL-CAG TRNAM-CAU
TRNAN-GUU TRNAP-CGG TRNAR-ACG TRNAR-CCU TRNAR-UCG TRNAR-UCU TRNAV-AAC TRNAV-CAC TRNAW-CCA

Regulon: LOC103832101 targets
